Organism: Polaribacter aestuariivivens. Proteins placed by automatic annotation (unreviewed entries).

Other members. Genes: efp (FDT66_04825, A0A5S3N7H2)

Pathway: polypeptide chain elongation (protein biosynthesis) in Polaribacter aestuariivivens.
